Pathway: Mismatch repair - Starkeya sp. ORNL1
KEGG pathway star03430
Organism: Starkeya sp. ORNL1 (Prokaryotes > Bacteria > Alphaproteobacteria > Starkeya)
Derived from the reference map by orthology, which does not show that the pathway is active here.
Class: Genetic Information Processing > Replication and repair

Genes
  mutS (G3545_17590): DNA mismatch repair protein MutS [K03555]
  mutL (G3545_12045): DNA mismatch repair endonuclease MutL [K03572]
  G3545_23975: UvrD-helicase domain-containing protein [K03657; EC 5.6.2.4]
  G3545_10370: ATP-dependent helicase [K03657; EC 5.6.2.4]
  G3545_16735: exodeoxyribonuclease VII large subunit [K03601; EC 3.1.11.6]
  G3545_17285: exodeoxyribonuclease VII small subunit [K03602; EC 3.1.11.6]
  recJ (G3545_05510): single-stranded-DNA-specific exonuclease RecJ [K07462; EC 3.1.-.-]
  ssb (G3545_02975): single-stranded DNA-binding protein [K03111]
  dnaE (G3545_03795): DNA polymerase III subunit alpha [K02337; EC 2.7.7.7]
  G3545_12560: DNA polymerase III subunit beta [K02338; EC 2.7.7.7]
  G3545_17515: DNA polymerase III subunit gamma/tau [K02343; EC 2.7.7.7]
  G3545_18795: DNA polymerase III subunit delta [K02340; EC 2.7.7.7]
  G3545_03435: DNA polymerase III subunit delta' [K02341; EC 2.7.7.7]
  dnaQ (G3545_18715): DNA polymerase III subunit epsilon [K02342; EC 2.7.7.7]
  G3545_06315: DNA polymerase III subunit chi [K02339; EC 2.7.7.7]
  ligA (G3545_23950): NAD-dependent DNA ligase LigA [K01972; EC 6.5.1.2]
